calcineurin signaling pathway
Sus scrofa, Rat Genome Database Pathway Ontology annotations

Calcineurin - a calcium/calmodulin dependent serine/threonine phosphatase - plays important regulatory roles in cardiac muscle growth and differentiation, memory processes and apoptosis.

Identifier: PW:0000315
Parent terms: is a calcium/calmodulin dependent signaling pathway; is a serine/threonine-specific phosphatase mediated signaling pathway
Evidence codes: ISO sequence orthology

Genes annotated directly (8):
- NFATC2 (nuclear factor of activated T cells 2): ISO PMID:15336966
- NFATC3 (nuclear factor of activated T cells 3): ISO PMID:15336966
- NFATC4 (nuclear factor of activated T cells 4): ISO PMID:15336966
- PPP3CA (protein phosphatase 3 catalytic subunit alpha): ISO PMID:15336966
- PPP3CB (protein phosphatase 3 catalytic subunit beta): ISO PMID:15336966
- PPP3CC (protein phosphatase 3 catalytic subunit gamma): ISO PMID:15336966
- PPP3R1 (protein phosphatase 3 regulatory subunit B, alpha): ISO PMID:15336966
- RCAN1 (regulator of calcineurin 1): ISO PMID:16415348
